One subsystem of EMBL GEMs Amycolatopsis rubida DSM 44637, a genome-scale metabolic model of Amycolatopsis rubida DSM 44637: 6 reactions and 6 genes.
The model file names no subsystems; reactions are grouped by the subsystem or pathway that their identifiers have in BiGG, VMH, KEGG or MetaCyc, so a group may be only a fragment of its pathway.

reaction | equation | compartment | EC | gene rule | PMID
Lysine oxygenase | L-Lysine + O2 -> CO2 + H+ + H2O + 5-Aminopentanamide | cytosol | 1.13.12.2 | WP_093576223.1 | -
APENTAMAH | H2O + 5-Aminopentanamide -> 5-Aminopentanoate + Ammonia | cytosol | 3.5.1.30 | WP_093576222.1 | -
5-aminopentanoate:2-oxoglutarate aminotransferase | 2-Oxoglutarate + 5-Aminopentanoate <-> L-Glutamate + 5-Oxopentanoate | cytosol | 2.6.1.48 | WP_093573224.1 | -
Glutarate-semialdehyde:NAD+ oxidoreductase | H2O + Nicotinamide adenine dinucleotide + 5-Oxopentanoate -> 2 H+ + Nicotinamide adenine dinucleotide - reduced + Glutarate | cytosol | 1.2.1.20 | WP_037814060.1 or WP_093573223.1 | -
Glutaryl-CoA synthetase | ATP + Coenzyme A + Glutarate -> ADP + Phosphate + Glutaryl-CoA | cytosol | 6.2.1.6 | - | -
Glutaryl-CoA dehydrogenase (citosol) | Flavin adenine dinucleotide oxidized + H+ + Glutaryl-CoA -> Crotonoyl-CoA + CO2 + Flavin adenine dinucleotide reduced | cytosol | 1.3.99.7 | WP_067594473.1 | -

Genes: WP_093576222.1, WP_093573224.1, WP_067594473.1, WP_093576223.1, WP_037814060.1, WP_093573223.1

Subsystem: Lysine metabolism